Organism: Zea mays NC350
Source: MaizeGDB_E2P2_NC350 E2P2 pathway table (computationally predicted pathway/genome database)

Steps:
1. a 1-phosphatidyl-1D-myo-inositol 4,5-bisphosphate + H2O => a 1-phosphatidyl-1D-myo-inositol 5-phosphate + phosphate (EC 3.1.3.78)
   no enzyme is linked to this step in the database
   follows step 3
2. 1-phosphatidyl-1D-myo-inositol 3,5-bisphosphate + H2O => a 1-phosphatidyl-1D-myo-inositol 5-phosphate + phosphate (EC 3.1.3.95)
   enzyme: phosphatidylinositol-3,5-bisphosphate 3-phosphatase, encoded by Zm00036ab040520
3. a 1-phosphatidyl-1D-myo-inositol 5-phosphate + ATP => a 1-phosphatidyl-1D-myo-inositol 4,5-bisphosphate + ADP + H+ (EC 2.7.1.149)
   no enzyme is linked to this step in the database
   follows step 1
4. a 1-phosphatidyl-1D-myo-inositol 4,5-bisphosphate + H2O => a 1,2-diacyl-sn-glycerol + D-myo-inositol (1,4,5)-trisphosphate + H+ (EC 3.1.4.11)
   enzyme: phosphoinositide phospholipase C, encoded by Zm00036ab013960, Zm00036ab115210, Zm00036ab234860, Zm00036ab234880, Zm00036ab405050, Zm00036ab405060

Genes (7): Zm00036ab040520, Zm00036ab013960, Zm00036ab115210, Zm00036ab234860, Zm00036ab234880, Zm00036ab405050, Zm00036ab405060

This is the pathway D-myo-inositol-5-phosphate metabolism

Identifier: PWY-6367
Pathway class: Cyclitol Biosynthesis; Phospholipid Biosynthesis
Linked pathways: 1-phosphatidyl-1D-myo-inositol 3,5-bisphosphate -> 3-phosphoinositide biosynthesis; D-myo-inositol (1,4,5)-trisphosphate -> D-myo-inositol (1,4,5)-trisphosphate degradation -> D-myo-inositol (1,3,4)-trisphosphate biosynthesis
Evidence in the reference record: experimental
References: PMID 18774718

Summary (from the reference record of this pathway):
General Background myo-Inositol-containing phospholipids play an important role in the control of cellular functions within eukaryotic cells, being part of the intracellular signal transductions pathways from various regulators, including hormones, neurotransmitters, growth factors, and serum [PMID 164246]. When these regulators interact with their receptors in cell membranes, they induce the hydrolysis of certain phosphoinositides to produce second messenger molecules. phosphatidylinositol 5-phosphate was discovered in 1997 in mammalian fibroblasts as a source for phosphatidylinositol 4,5-bisphosphate [PMID 9367159], and is still considered the least-characterized member of the phosphoinositol family. It is believed to play a role as a regulator of membrane trafficking [PMID 18774718]. The best established pathway for the synthesis of phosphatidylinositol 5-phosphate is the dephosphorylation of 1-phosphatidyl-1D-myo-inositol 3,5-bisphosphate, catalyzed by a number of myotubularin-related phosphatases, such as MTMR3 [PMID 11676921] and MTMR14 [PMID 17008356]. Another source for the compound is the removal of the 4-phosphate group from a 1-phosphatidyl-1D-myo-inositol 4,5-bisphosphate by either of two dedicated phsphatases, encoded by TMEM55A and TMEM55B [PMID 16365287]. It has been shown that phosphatidylinositol 5-phosphate is phosphorylated to a 1-phosphatidyl-1D-myo-inositol 4,5-bisphosphate by phosphatidylinositol-5-phosphate 4-kinase, encoded by PIP4K2A [PMID 9367159]. However, the concentration of phosphatidylinositol 5-phosphate in the cell is very low (about 2% of phosphatidylinositol 4-phosphate), and thus it is unlikely that its main role is as a source of a 1-phosphatidyl-1D-myo-inositol 4,5-bisphosphate biosynthesis. However, the exact role of this compound in the cell is still unknown.
